Peptidoglycan biosynthesis in Brachyspira suanatina

Class: Cell wall biogenesis. Proteins placed by automatic annotation (unreviewed entries).

Member: D-alanine--D-alanine ligase (EC 6.3.2.4). Genes: ddl (BRSU_2717, A0A0G4KBE4)
  2 D-alanine + ATP = D-alanyl-D-alanine + ADP + phosphate + H(+) [RHEA:11224]
Member: UDP-N-acetylmuramate dehydrogenase (EC 1.3.1.98). Genes: murB (BRSU_1345, A0A0G4K6W0), murB (BRSU_1666, A0A0G4K7N4)
  UDP-N-acetyl-alpha-D-muramate + NADP(+) = UDP-N-acetyl-3-O-(1-carboxyvinyl)-alpha-D-glucosamine + NADPH + H(+) [RHEA:12248]
Member: glutamate racemase (EC 5.1.1.3). Genes: murI (BRSU_1277, A0A0G4K6J1)
  L-glutamate = D-glutamate [RHEA:12813]
Member: UDP-N-acetylmuramoyl-L-alanine--D-glutamate ligase (EC 6.3.2.9). Genes: murD (BRSU_0923, A0A0G4K5Q3)
  UDP-N-acetyl-alpha-D-muramoyl-L-alanine + D-glutamate + ATP = UDP-N-acetyl-alpha-D-muramoyl-L-alanyl-D-glutamate + ADP + phosphate + H(+) [RHEA:16429]
Member: UDP-N-acetylglucosamine 1-carboxyvinyltransferase (EC 2.5.1.7). Genes: murA (BRSU_2525, A0A0G4KA03)
  phosphoenolpyruvate + UDP-N-acetyl-alpha-D-glucosamine = UDP-N-acetyl-3-O-(1-carboxyvinyl)-alpha-D-glucosamine + phosphate [RHEA:18681]
Member: UDP-N-acetylmuramate--L-alanine ligase (EC 6.3.2.8). Genes: murC (BRSU_1346, A0A0G4K712)
  UDP-N-acetyl-alpha-D-muramate + L-alanine + ATP = UDP-N-acetyl-alpha-D-muramoyl-L-alanine + ADP + phosphate + H(+) [RHEA:23372]
Member: UDP-N-acetylmuramoyl-tripeptide--D-alanyl-D-alanine ligase (EC 6.3.2.10). Genes: BRSU_1480 (A0A0G4K840)
  D-alanyl-D-alanine + UDP-N-acetyl-alpha-D-muramoyl-L-alanyl-gamma-D-glutamyl-meso-2,6-diaminopimelate + ATP = UDP-N-acetyl-alpha-D-muramoyl-L-alanyl-gamma-D-glutamyl-meso-2,6-diaminopimeloyl-D-alanyl-D-alanine + ADP + phosphate + H(+) [RHEA:28374]
Member: phospho-N-acetylmuramoyl-pentapeptide-transferase (EC 2.7.8.13). Genes: mraY (BRSU_2435, A0A0G4K9V4)
  UDP-N-acetyl-alpha-D-muramoyl-L-alanyl-gamma-D-glutamyl-meso-2,6-diaminopimeloyl-D-alanyl-D-alanine + di-trans,octa-cis-undecaprenyl phosphate = di-trans,octa-cis-undecaprenyl diphospho-N-acetyl-alpha-D-muramoyl-L-alanyl-D-glutamyl-meso-2,6-diaminopimeloyl-D-alanyl-D-alanine + UMP [RHEA:28386]
Member: undecaprenyldiphospho-muramoylpentapeptide beta-N-acetylglucosaminyltransferase (EC 2.4.1.227). Genes: murG (BRSU_1347, A0A0G4K6Q3)
  di-trans,octa-cis-undecaprenyl diphospho-N-acetyl-alpha-D-muramoyl-L-alanyl-D-glutamyl-meso-2,6-diaminopimeloyl-D-alanyl-D-alanine + UDP-N-acetyl-alpha-D-glucosamine = di-trans,octa-cis-undecaprenyl diphospho-[N-acetyl-alpha-D-glucosaminyl-(1->4)]-N-acetyl-alpha-D-muramoyl-L-alanyl-D-glutamyl-meso-2,6-diaminopimeloyl-D-alanyl-D-alanine + UDP + H(+) [RHEA:31227]
Other members. Genes: murJ (BRSU_0632, A0A0G4K4Q7), murE (BRSU_1029, A0A0G4K637), BRSU_1322 (A0A0G4K6M9)
